One subsystem of EMBL GEMs Maledivibacter halophilus M1, a genome-scale metabolic model of Maledivibacter halophilus M1: 88 reactions and 60 genes.
The model file names no subsystems; reactions are grouped by the subsystem or pathway that their identifiers have in BiGG, VMH, KEGG or MetaCyc, so a group may be only a fragment of its pathway.

- AMP + ATP ⇌ 2 ADP in the cytosol. Adenylate kinase (EC 2.7.4.3), encoded by WP_079488436.1.
- AMP + GTP ⇌ ADP + GDP in the cytosol. Adentylate kinase (GTP) (EC 2.7.4.4), encoded by WP_079488436.1.
- ATP + H+ + H2O → ITP + Ammonium in the cytosol. ATP amine hydrolysis (spontaneous) (EC 3.5.4.18), spontaneous (no gene).
- AMP + ITP ⇌ ADP + IDP in the cytosol. Adentylate kinase (ITP), encoded by WP_079488436.1.
- H2O + ITP → H+ + IDP + Phosphate in the cytosol. Nucleoside-triphosphatase (ITP) (EC 3.6.1.5), encoded by WP_079495109.1.
- H2O + ITP → H+ + IMP + Diphosphate in the cytosol. Nucleoside triphosphate pyrophosphorylase (itp) (EC 3.6.1.8), encoded by WP_079495859.1 or WP_079496040.1.
- H2O + IMP → Inosine + Phosphate in the cytosol. 5'-nucleotidase (IMP) (EC 3.1.3.5), encoded by WP_079492193.1.
- H2O + Inosine → Hypoxanthine + D-Ribose in the cytosol. Inosine hydrolase (EC 3.2.2.8), encoded by WP_079495813.1.
- H2O + Hypoxanthine + NAD+ → H+ + NADH + Xanthine in the cytosol. Hypoxanthine dehydrogenase (EC 1.17.1.4), encoded by WP_079493844.1 or WP_079495704.1 or WP_079495736.1 or (WP_079489387.1 and WP_079489389.1 and WP_079494435.1) or (WP_079490329.1 and WP_079495703.1 and WP_079495704.1) or (WP_079491801.1 and WP_079491999.1 and WP_079495703.1) or (WP_079491999.1 and WP_079495703.1 and WP_079495704.1).
- Phosphate + Xanthosine ⇌ Alpha-D-Ribose 1-phosphate + Xanthine in the cytosol. Purine-nucleoside phosphorylase (Xanthosine) (EC 2.4.2.1), encoded by WP_079492933.1.
- Adenosine + Phosphate ⇌ Adenine + Alpha-D-Ribose 1-phosphate in the cytosol. Purine-nucleoside phosphorylase (Adenosine) (EC 2.4.2.1), encoded by WP_079489697.1 or WP_079492933.1.
- Adenine + H+ + H2O → Hypoxanthine + Ammonium in the cytosol. Adenine deaminase (EC 3.5.4.2), encoded by WP_079489257.1 or WP_079490323.1.
- Hypoxanthine + 5-Phospho-alpha-D-ribose 1-diphosphate → IMP + Diphosphate in the cytosol. Hypoxanthine phosphoribosyltransferase (Hypoxanthine) (EC 2.4.2.8), encoded by WP_079489607.1 or WP_079493088.1.
- Inosine + Phosphate ⇌ Hypoxanthine + Alpha-D-Ribose 1-phosphate in the cytosol. Purine-nucleoside phosphorylase (Inosine) (EC 2.4.2.15), encoded by WP_079492933.1.
- Deoxyinosine + Phosphate ⇌ 2-Deoxy-D-ribose 1-phosphate + Hypoxanthine in the cytosol. Purine-nucleoside phosphorylase (Deoxyinosine) (EC 2.4.2.4), encoded by WP_079492933.1.
- Deoxyuridine + Phosphate ⇌ 2-Deoxy-D-ribose 1-phosphate + Uracil in the cytosol. Deoxyuridine phosphorylase (EC 2.4.2.4), encoded by WP_079488801.1 or WP_079489697.1 or WP_079492933.1.
- Deoxyadenosine + Phosphate ⇌ 2-Deoxy-D-ribose 1-phosphate + Adenine in the cytosol. Purine-nucleoside phosphorylase (Deoxyadenosine) (EC 2.4.2.1), encoded by WP_079489697.1 or WP_079492933.1.
- Deoxyguanosine + Phosphate ⇌ 2-Deoxy-D-ribose 1-phosphate + Guanine in the cytosol. Purine-nucleoside phosphorylase (Deoxyguanosine) (EC 2.4.2.4), encoded by WP_079492933.1.
- Phosphate + Thymidine ⇌ 2-Deoxy-D-ribose 1-phosphate + Thymine in the cytosol. Thymidine phosphorylase (EC 2.4.2.4), encoded by WP_079488801.1.
- Guanine + H+ + H2O → Ammonium + Xanthine in the cytosol. Guanine deaminase (EC 3.5.4.3), encoded by WP_079492686.1 or WP_079495922.1.
- H2O + NAD+ + Xanthine → H+ + NADH + Urate in the cytosol. Xanthine dehydrogenase (EC 1.17.1.4), encoded by WP_079493844.1 or WP_079495704.1 or WP_079495736.1 or (WP_079489387.1 and WP_079489389.1 and WP_079494435.1) or (WP_079490329.1 and WP_079495703.1 and WP_079495704.1) or (WP_079491801.1 and WP_079491999.1 and WP_079495703.1) or (WP_079491999.1 and WP_079495703.1 and WP_079495704.1).
- 5-Phospho-alpha-D-ribose 1-diphosphate + Xanthine → Diphosphate + Xanthosine 5'-phosphate in the cytosol. Xanthine phosphoribosyltransferase (EC 2.4.2.8), encoded by WP_079491011.1.
- H2O + Xanthosine 5'-phosphate → Phosphate + Xanthosine in the cytosol. 5'-nucleotidase (XMP) (EC 3.1.3.5), encoded by WP_079492193.1 or WP_079492321.1.
- Guanine + 5-Phospho-alpha-D-ribose 1-diphosphate → GMP + Diphosphate in the cytosol. Guanine phosphoribosyltransferase (EC 2.4.2.8), encoded by WP_079489607.1 or WP_079491877.1 or WP_079493088.1.
- ATP + GMP ⇌ ADP + GDP in the cytosol. Guanylate kinase (GMP:ATP) (EC 2.7.4.8), encoded by WP_079495127.1.
- GMP + H2O → Guanosine + Phosphate in the cytosol. 5'-nucleotidase (GMP) (EC 3.1.3.5), encoded by WP_079492193.1 or WP_079492321.1.
- Guanosine + Phosphate ⇌ Guanine + Alpha-D-Ribose 1-phosphate in the cytosol. Purine-nucleoside phosphorylase (Guanosine) (EC 2.4.2.15), encoded by WP_079492933.1.
- Phosphate + Uridine ⇌ Alpha-D-Ribose 1-phosphate + Uracil in the cytosol. Pyrimidine-nucleoside phosphorylase (uracil) (EC 2.4.2.3), encoded by WP_079488801.1.
- 5-Phospho-alpha-D-ribose 1-diphosphate + Uracil → Diphosphate + UMP in the cytosol. Uracil phosphoribosyltransferase (EC 2.4.2.9), encoded by WP_079490489.1 or WP_079495166.1.
- H2O + UMP → Phosphate + Uridine in the cytosol. 5'-nucleotidase (UMP) (EC 3.1.3.5), encoded by WP_079490971.1 or WP_079492193.1 or WP_079492321.1.
- ATP + Uridine → ADP + H+ + UMP in the cytosol. Uridine kinase  ATPUridine (EC 2.7.1.48), encoded by WP_079491745.1 or WP_079492577.1.
- ATP + UMP ⇌ ADP + UDP in the cytosol. UMP kinase (EC 2.7.4.4), encoded by WP_079492214.1 or WP_079492422.1.
- GTP + Uridine → GDP + H+ + UMP in the cytosol. Uridine kinase (GTP:Uridine) (EC 2.7.1.48), encoded by WP_079491745.1 or WP_079492577.1.
- Adenine + 5-Phospho-alpha-D-ribose 1-diphosphate → AMP + Diphosphate in the cytosol. Adenine phosphoribosyltransferase (EC 2.4.2.8), encoded by WP_079491877.1.
- Cytosine + H+ + H2O → Ammonium + Uracil in the cytosol. Cytosine deaminase (EC 3.5.4.1), encoded by WP_079489604.1 or WP_079495939.1.
- ATP + CMP ⇌ ADP + CDP in the cytosol. Cytidylate kinase (CMP) (EC 2.7.4.25), encoded by WP_079492214.1.
- CDP + Reduced thioredoxin → DCDP + H2O + Oxidized thioredoxin in the cytosol. Ribonucleoside-diphosphate reductase (CDP) (EC 1.17.4.1), encoded by WP_079495355.1 or WP_079496099.1.
- ATP + DCMP ⇌ ADP + DCDP in the cytosol. Cytidylate kinase (dCMP) (EC 2.7.4.25), encoded by WP_079492214.1.
- 2 GTP → 2 Diphosphate + Cyclic diguanosine monophosphate in the cytosol. Diguanylate cyclase, encoded by WP_079488511.1 or WP_079489106.1 or WP_079489249.1 or WP_079490434.1 or WP_079491295.1 or WP_079492006.1 or WP_079492290.1 or WP_079493465.1 or WP_079494019.1 or WP_079494368.1.
- GTP + H+ + H2O → Ammonium + XTP in the cytosol. GTP amine hydrolysis (spontaneous), spontaneous (no gene).
- H2O + XTP → H+ + Diphosphate + Xanthosine 5'-phosphate in the cytosol. Nucleoside triphosphate pyrophosphorylase (xtp) (EC 3.6.1.66), encoded by WP_079496040.1.
- H2O + 5-Phosphoguanylyl(3->5)guanosine → 2 GMP + H+ in the cytosol. Linear diguanylate phosphodiesterase, no gene assigned.
- ATP + UDP ⇌ ADP + UTP in the cytosol. Nucleoside-diphosphate kinase (ATP:UDP) (EC 2.7.4.6), no gene assigned.
- H2O + UTP → H+ + Diphosphate + UMP in the cytosol. Nucleoside triphosphate pyrophosphorylase (utp) (EC 3.6.1.8), encoded by WP_079495859.1.
- Reduced thioredoxin + UTP → DUTP + H2O + Oxidized thioredoxin in the cytosol. Ribonucleoside triphosphate reductase  UTP (EC 1.17.4.2), encoded by WP_079489968.1.
- DUTP + H2O → DUMP + H+ + Diphosphate in the cytosol. DUTP diphosphatase (EC 3.6.1.23), encoded by WP_079493265.1.
- DUMP + H2O → Deoxyuridine + Phosphate in the cytosol. 5'-nucleotidase (dUMP) (EC 3.1.3.89), encoded by WP_079490971.1 or WP_079492193.1 or WP_079492321.1.
- ATP + Deoxyuridine → ADP + DUMP + H+ in the cytosol. Deoxyuridine kinase (ATP:Deoxyuridine) (EC 2.7.1.21), encoded by WP_079490504.1.
- DUMP + 5,10-Methylenetetrahydrofolate → 7,8-Dihydrofolate + DTMP in the cytosol. Thymidylate synthase (EC 2.1.1.45), encoded by WP_079495886.1.
- ATP + DTMP ⇌ ADP + DTDP in the cytosol. DTMP kinase (EC 2.7.4.9), encoded by WP_079494051.1.
- ATP + DTDP ⇌ ADP + DTTP in the cytosol. Nucleoside-diphosphate kinase (ATP:dTDP) (EC 2.7.4.6), no gene assigned.
- DTTP + H2O → DTMP + H+ + Diphosphate in the cytosol. Nucleoside triphosphate pyrophosphorylase (dttp) (EC 3.6.1.19), encoded by WP_079495859.1.
- DTMP + H2O → Phosphate + Thymidine in the cytosol. 5'-nucleotidase (dTMP) (EC 3.1.3.89), encoded by WP_079490971.1 or WP_079492193.1 or WP_079492321.1.
- ATP + Thymidine → ADP + DTMP + H+ in the cytosol. Thymidine kinase (ATP:thymidine) (EC 2.7.1.21), encoded by WP_079490504.1.
- ATP + DUMP ⇌ ADP + DUDP in the cytosol. Uridylate kinase (dUMP) (EC 2.7.4.9), encoded by WP_079492214.1 or WP_079492422.1 or WP_079494051.1.
- ATP + H+ + Nicotinate D-ribonucleotide ⇌ Deamino-NAD+ + Diphosphate in the cytosol. Nicotinate-nucleotide adenylyltransferase (EC 2.7.7.18), encoded by WP_079491205.1.
- CMP + H2O → Cytidine + Phosphate in the cytosol. 5'-nucleotidase (CMP) (EC 3.1.3.91), encoded by WP_079492193.1 or WP_079492321.1.
- Cytidine + H+ + H2O → Ammonium + Uridine in the cytosol. Cytidine deaminase (EC 3.5.4.5), encoded by WP_079488800.1.
- ATP + Cytidine → ADP + CMP + H+ in the cytosol. ATP:cytidine 5'-phosphotransferase (EC 2.7.1.48), encoded by WP_079491745.1.
- Cytidine + GTP → CMP + GDP + H+ in the cytosol. Cytidine kinase (GTP) (EC 2.7.1.48), encoded by WP_079491745.1 or WP_079492577.1.
- AMP + H2O → Adenosine + Phosphate in the cytosol. 5'-nucleotidase (AMP) (EC 3.1.3.5), encoded by WP_079492193.1 or WP_079492321.1.
- Adenosine + H+ + H2O → Inosine + Ammonium in the cytosol. Adenosine deaminase (EC 3.5.4.4), encoded by WP_079491383.1.
- Adenosine + ATP → ADP + AMP + H+ in the cytosol. Adenosine kinase (EC 2.7.1.74), encoded by WP_079488436.1.
- GTP + H2O → GDP + H+ + Phosphate in the cytosol. Nucleoside-triphosphatase (GTP) (EC 3.6.5.6), encoded by WP_079495109.1.
- CTP + H2O → CDP + H+ + Phosphate in the cytosol. Nucleoside-triphosphatase (CTP) (EC 3.6.1.5), encoded by WP_079495109.1.
- GTP + H2O → GMP + H+ + Diphosphate in the cytosol. Nucleoside triphosphate pyrophosphorylase (gtp) (EC 3.6.1.8), encoded by WP_079495859.1.
- CTP + H2O → CMP + H+ + Diphosphate in the cytosol. Nucleoside triphosphate pyrophosphorylase (ctp) (EC 3.6.1.8), encoded by WP_079495859.1.
- ATP + H2O → AMP + H+ + Diphosphate in the cytosol. Nucleoside triphosphate pyrophosphorylase (atp) (EC 3.6.1.8), encoded by WP_079495859.1.
- ADP + Reduced thioredoxin → DADP + H2O + Oxidized thioredoxin in the cytosol. Ribonucleoside-diphosphate reductase (ADP) (EC 1.17.4.1), encoded by WP_079495355.1 or WP_079496099.1.
- ATP + DAMP ⇌ ADP + DADP in the cytosol. Deoxyadenylate kinase (EC 2.7.4.3), encoded by WP_079488436.1 or WP_079492034.1.
- GDP + Reduced thioredoxin → DGDP + H2O + Oxidized thioredoxin in the cytosol. Ribonucleoside-diphosphate reductase (GDP) (EC 1.17.4.1), encoded by WP_079495355.1 or WP_079496099.1.
- ATP + DGMP ⇌ ADP + DGDP in the cytosol. Deoxyguanylate kinase (dGMP:ATP) (EC 2.7.4.8), encoded by WP_079495127.1.
- Reduced thioredoxin + UDP → DUDP + H2O + Oxidized thioredoxin in the cytosol. Ribonucleoside-diphosphate reductase (UDP) (EC 1.17.4.1), encoded by WP_079495355.1 or WP_079496099.1.
- ATP + Reduced thioredoxin → DATP + H2O + Oxidized thioredoxin in the cytosol. Ribonucleoside triphosphate reductase  ATP (EC 1.17.4.2), encoded by WP_079489968.1.
- DATP + H+ + H2O → DITP + Ammonium in the cytosol. DATP amine hydrolysis (spontaneous), spontaneous (no gene).
- DITP + H2O → DIMP + H+ + Diphosphate in the cytosol. Nucleoside triphosphate pyrophosphorylase (ditp) (EC 3.6.1.66), encoded by WP_079495859.1 or WP_079496040.1.
- DIMP + H2O → Deoxyinosine + Phosphate in the cytosol. 5'-nucleotidase (dIMP), no gene assigned.
- DATP + H2O → DAMP + H+ + Diphosphate in the cytosol. Nucleoside triphosphate pyrophosphorylase (datp) (EC 3.6.1.19), encoded by WP_079495859.1.
- DAMP + H2O → Deoxyadenosine + Phosphate in the cytosol. 5'-nucleotidase (dAMP) (EC 3.1.3.89), encoded by WP_079492193.1 or WP_079492321.1.
- Deoxyadenosine + H+ + H2O → Deoxyinosine + Ammonium in the cytosol. Deoxyadenosine deaminase (EC 3.5.4.4), encoded by WP_079491383.1.
- GTP + Reduced thioredoxin → DGTP + H2O + Oxidized thioredoxin in the cytosol. Ribonucleoside triphosphate reductase  GTP (EC 1.17.4.2), encoded by WP_079489968.1.
- DGTP + H2O → DGMP + H+ + Diphosphate in the cytosol. Nucleoside triphosphate pyrophosphorylase (dgtp) (EC 3.6.1.19), encoded by WP_079495859.1.
- DGMP + H2O → Deoxyguanosine + Phosphate in the cytosol. 5'-nucleotidase (dGMP) (EC 3.1.3.89), encoded by WP_079492193.1 or WP_079492321.1.
- DGTP + H2O → Deoxyguanosine + Inorganic triphosphate in the cytosol. Nucleoside triphosphate tripolyhydrolase (EC 3.1.5.1), encoded by WP_079493109.1.
- CTP + Reduced thioredoxin → DCTP + H2O + Oxidized thioredoxin in the cytosol. Ribonucleoside triphosphate reductase  CTP (EC 1.17.4.2), encoded by WP_079489968.1.
- DCTP + H2O → DCMP + H+ + Diphosphate in the cytosol. Nucleoside triphosphate pyrophosphorylase (dctp) (EC 3.6.1.65), encoded by WP_079495859.1.
- DCMP + H2O → Deoxycytidine + Phosphate in the cytosol. 5'-nucleotidase (dCMP) (EC 3.1.3.89), encoded by WP_079492193.1 or WP_079492321.1.
- Deoxycytidine + H+ + H2O → Deoxyuridine + Ammonium in the cytosol. Deoxycytidine deaminase (EC 3.5.4.5), encoded by WP_079488800.1.

Subsystem: Nucleotide Salvage Pathway